Nucleocytoplasmic transport - Thermococcus barophilus
KEGG pathway tba03013
Organism: Thermococcus barophilus (Prokaryotes > Archaea > Methanobacteriota > Thermococcus)
Derived from the reference map by orthology, which does not show that the pathway is active here.
Only part of this genome's gene assignments is listed here.
Class: Genetic Information Processing > Translation

[Genes]
TERMP_02183: hypothetical protein [K07562]
